FMN biosynthesis in Vibrio viridaestus

Class: Cofactor biosynthesis. Proteins placed by automatic annotation (unreviewed entries).

Sub-pathway: FMN from riboflavin (ATP route)
Step 1 of 1: riboflavin kinase (EC 2.7.1.26); FAD synthase (EC 2.7.7.2). Genes: EES38_12190 (A0A3N9U145)
  riboflavin + ATP = FMN + ADP + H(+) [RHEA:14357]
  FMN + ATP + H(+) = FAD + diphosphate [RHEA:17237]
